# Arginine and proline metabolism - Candidatus Uabimicrobium amorphum
KEGG pathway uam00330
Organism: Candidatus Uabimicrobium amorphum (Prokaryotes > Bacteria > Planctomycetota > Uabimicrobium)
Genes are placed on KEGG's reference pathway by orthology. The organism may not use every step.
Class: Metabolism > Amino acid metabolism

## Proline metabolism (module M00972, complete in this genome)
Step 1: L-Ornithine <=> L-Glutamate 5-semialdehyde. L-Ornithine + 2-Oxoglutarate <=> L-Glutamate 5-semialdehyde + L-Glutamate (R00667, EC 2.6.1.13). Catalysed by ornithine--oxo-acid transaminase: UABAM_06063.
Step 2: L-Glutamate 5-semialdehyde <=> (S)-1-Pyrroline-5-carboxylate. L-Glutamate 5-semialdehyde <=> (S)-1-Pyrroline-5-carboxylate + H2O (R03314). Non-enzymatic.
Step 3: (S)-1-Pyrroline-5-carboxylate <=> L-Proline. L-Proline + NAD+ <=> (S)-1-Pyrroline-5-carboxylate + NADH + H+ (R01248, EC 1.5.1.2). Catalysed by pyrroline-5-carboxylate reductase: UABAM_02533. Alternatively: L-Proline + NADP+ <=> (S)-1-Pyrroline-5-carboxylate + NADPH + H+ (R01251, EC 1.5.1.2). Catalysed by pyrroline-5-carboxylate reductase: UABAM_02533.
Step 4: L-Proline => (S)-1-Pyrroline-5-carboxylate. L-Proline + Quinone <=> (S)-1-Pyrroline-5-carboxylate + Hydroquinone (R01253, EC 1.5.5.2). Catalysed by proline dehydrogenase: UABAM_03237.

## Proline biosynthesis, glutamate => proline (module M00015, complete in this genome)
Step 1: L-Glutamate => L-Glutamyl 5-phosphate. ATP + L-Glutamate <=> ADP + L-Glutamyl 5-phosphate (R00239, EC 2.7.2.11). Catalysed by glutamate 5-kinase: UABAM_04307.
Step 2: L-Glutamyl 5-phosphate => L-Glutamate 5-semialdehyde. L-Glutamate 5-semialdehyde + Orthophosphate + NADP+ <=> L-Glutamyl 5-phosphate + NADPH + H+ (R03313, EC 1.2.1.41). Catalysed by glutamate-5-semialdehyde dehydrogenase: UABAM_04308.
Step 3: L-Glutamate 5-semialdehyde <=> (S)-1-Pyrroline-5-carboxylate. L-Glutamate 5-semialdehyde <=> (S)-1-Pyrroline-5-carboxylate + H2O (R03314). Non-enzymatic.
Step 4: (S)-1-Pyrroline-5-carboxylate <=> L-Proline. Reaction R01251 (UABAM_02533), as in step 3 of module M00972.

## GABA biosynthesis, eukaryotes, putrescine => GABA (module M00135, complete in this genome)
Step 1: Putrescine => N-Acetylputrescine. Reaction R01156. No gene is listed for this step.
Step 2: N-Acetylputrescine => N4-Acetylaminobutanal. N-Acetylputrescine + H2O + Oxygen <=> N4-Acetylaminobutanal + Ammonia + Hydrogen peroxide (R04025, EC 1.4.3.4). Catalysed by monoamine oxidase: UABAM_01107, UABAM_04759.
Step 3: N4-Acetylaminobutanal => 4-Acetamidobutanoate. N4-Acetylaminobutanal + NAD+ + H2O <=> 4-Acetamidobutanoate + NADH + H+ (R05050, EC 1.2.1.3). Catalysed by aldehyde dehydrogenase (NAD+): UABAM_02060, UABAM_04347.
Step 4: 4-Acetamidobutanoate => 4-Aminobutanoate. Reaction R01987. No gene is listed for this step.

## Polyamine biosynthesis, arginine => agmatine => putrescine => spermidine (module M00133, partly present)
Step 1: L-Arginine => Agmatine. L-Arginine <=> Agmatine + CO2 (R00566, EC 4.1.1.19). Catalysed by arginine decarboxylase: UABAM_06508.
Step 2: Agmatine => Putrescine. Agmatine + H2O <=> Putrescine + Urea (R01157, EC 3.5.3.11). Catalysed by agmatinase: UABAM_06507.
Step 3: New starting compound: S-Adenosyl-L-methionine => S-Adenosylmethioninamine. Reaction R00178. No gene is listed for this step.
Step 4: S-Adenosylmethioninamine + Putrescine => Spermidine. S-Adenosylmethioninamine + Putrescine <=> 5'-Methylthioadenosine + Spermidine (R01920, EC 2.5.1.16). Catalysed by spermidine synthase: UABAM_05132, UABAM_05743, UABAM_06509, UABAM_02607.

## Further reactions
* L-Glutamate 5-semialdehyde => L-Glutamate. L-Glutamate 5-semialdehyde + NADP+ + H2O <=> L-Glutamate + NADPH + H+ (R13148, EC 1.2.1.88). Catalysed by 1-pyrroline-5-carboxylate dehydrogenase: UABAM_00807.
* L-Arginine => L-Ornithine. L-Arginine + H2O <=> L-Ornithine + Urea (R00551, EC 3.5.3.1). Catalysed by arginase: UABAM_00231.
* 4-Guanidinobutanamide => 4-Guanidinobutanoate. 4-Guanidinobutanamide + H2O <=> 4-Guanidinobutanoate + Ammonia (R03180, EC 3.5.1.4). Catalysed by amidase: UABAM_04921, UABAM_05352, UABAM_06493, UABAM_02999.
* Agmatine => N-Carbamoylputrescine. Agmatine + H2O <=> N-Carbamoylputrescine + Ammonia (R01416, EC 3.5.3.12). Catalysed by agmatine deiminase: UABAM_03730.
* 4-Aminobutyraldehyde => 4-Aminobutanoate. 4-Aminobutyraldehyde + NADP+ + H2O <=> 4-Aminobutanoate + NADPH + H+ (R01986, EC 1.2.1.3). Catalysed by aldehyde dehydrogenase (NAD+): UABAM_02060, UABAM_04347.
* 4-Aminobutyraldehyde => 4-Aminobutanoate. 4-Aminobutyraldehyde + NAD+ + H2O <=> 4-Aminobutanoate + NADH + H+ (R02549, EC 1.2.1.3). Catalysed by aldehyde dehydrogenase (NAD+): UABAM_02060, UABAM_04347.
* Putrescine => N-Acetylputrescine. Acetyl-CoA + Putrescine <=> CoA + N-Acetylputrescine (R01154, EC 2.3.1.57). Catalysed by diamine N-acetyltransferase: UABAM_03884.
* L-Glutamate 5-semialdehyde => L-Glutamate. L-Glutamate 5-semialdehyde + NAD+ + H2O <=> L-Glutamate + NADH + H+ (R00245, EC 1.2.1.88). Catalysed by 1-pyrroline-5-carboxylate dehydrogenase: UABAM_00807.
* (S)-1-Pyrroline-5-carboxylate => L-Glutamate. (S)-1-Pyrroline-5-carboxylate + NAD+ + 2 H2O <=> L-Glutamate + NADH + H+ (R00707, EC 1.2.1.88). Catalysed by 1-pyrroline-5-carboxylate dehydrogenase: UABAM_00807.
* L-1-Pyrroline-3-hydroxy-5-carboxylate => Hydroxyproline. Hydroxyproline + NAD+ <=> L-1-Pyrroline-3-hydroxy-5-carboxylate + NADH + H+ (R03291, EC 1.5.1.2). Catalysed by pyrroline-5-carboxylate reductase: UABAM_02533.
* L-1-Pyrroline-3-hydroxy-5-carboxylate => Hydroxyproline. Hydroxyproline + NADP+ <=> L-1-Pyrroline-3-hydroxy-5-carboxylate + NADPH + H+ (R03293, EC 1.5.1.2). Catalysed by pyrroline-5-carboxylate reductase: UABAM_02533.
* L-4-Hydroxyglutamate semialdehyde => L-erythro-4-Hydroxyglutamate. L-erythro-4-Hydroxyglutamate + NADH + H+ <=> L-4-Hydroxyglutamate semialdehyde + NAD+ + H2O (R05051, EC 1.2.1.88). Catalysed by 1-pyrroline-5-carboxylate dehydrogenase: UABAM_00807.
* L-erythro-4-Hydroxyglutamate => (4R)-4-Hydroxy-2-oxoglutarate. L-erythro-4-Hydroxyglutamate + 2-Oxoglutarate <=> (4R)-4-Hydroxy-2-oxoglutarate + L-Glutamate (R05052, EC 2.6.1.1). Catalysed by aspartate aminotransferase: UABAM_01055, UABAM_02435.
* L-1-Pyrroline-3-hydroxy-5-carboxylate => L-erythro-4-Hydroxyglutamate. L-1-Pyrroline-3-hydroxy-5-carboxylate + NAD+ + 2 H2O <=> L-erythro-4-Hydroxyglutamate + NADH + H+ (R04444, EC 1.2.1.88). Catalysed by 1-pyrroline-5-carboxylate dehydrogenase: UABAM_00807.
* L-1-Pyrroline-3-hydroxy-5-carboxylate => L-erythro-4-Hydroxyglutamate. L-1-Pyrroline-3-hydroxy-5-carboxylate + NADP+ + 2 H2O <=> L-erythro-4-Hydroxyglutamate + NADPH + H+ (R04445, EC 1.2.1.88). Catalysed by 1-pyrroline-5-carboxylate dehydrogenase: UABAM_00807.
* D-Proline => 1-Pyrroline-2-carboxylate. D-Proline + Oxygen <=> 1-Pyrroline-2-carboxylate + Hydrogen peroxide (R02894, EC 1.4.3.3). Catalysed by D-amino-acid oxidase: UABAM_00936.
* Peptide => L-Proline. Peptide + H2O <=> L-Proline + Peptide (R00135, EC 3.4.11.5). Catalysed by proline iminopeptidase: UABAM_05071.

## Modules complete in this genome
* GABA biosynthesis, eukaryotes, putrescine => GABA (M00135)
* Proline biosynthesis, glutamate => proline (M00015)
* Proline degradation, proline => glutamate (M00970)
* Proline metabolism (M00972)
